Reactions with no subsystem in Pseudooceanicola batsensis HTCC2597
Subsystem of EMBL GEMs Pseudooceanicola batsensis HTCC2597, a genome-scale metabolic model of Pseudooceanicola batsensis HTCC2597. It holds 19 reactions and 11 genes.

reaction | equation | compartment | EC | gene rule | PMID
ALCD3: Alcohol dehydrogenase (propanol) | NAD+ + 1-Propanol <=> H+ + NADH + Propanal | cytosol | 1.1.1.202 | WP_009806017.1 | -
ASR2: Arsenate reductase (thioredoxin) | Arsenate + Reduced thioredoxin => Arsenite + H2O + Oxidized thioredoxin | cytosol | 1.20.4.4 | WP_009803860.1 | -
ECOAH5_2: 3 hydroxyacyl CoA dehydratase  3 hydroxydodecanoyl CoA | (S)-3-Hydroxydodecanoyl-CoA <=> H2O + Trans Dodec 2 enoyl CoA | cytosol | - | WP_040608819.1 | -
FRNDPR2r_1: Ferredoxin : nadp reductase | H+ + NADH + 2 NADP+ + Ferredoxin (reduced form 4:2) => NAD+ + 2 NADPH + Ferredoxin (oxidized form 4:2) | cytosol | - | WP_009805118.1 | -
GRXR: Glutaredoxin reductase | Glutaredoxin (oxidized) + 2 Reduced glutathione => Glutaredoxin (reduced) + Oxidized glutathione | cytosol | 1.8.4.2 | WP_009806674.1 | -
SCYSSL_1: SCYSSL | 2 Reduced glutathione + S-Sulfo-L-cysteine <=> L-Cysteine + Oxidized glutathione + H+ + Sulfite | cytosol | - | - | -
Growth: Biomass reaction | 0.000215957 10-Formyltetrahydrofolate + 0.497466 L-Alanine + 0.000215957 S-Adenosyl-L-methionine + 0.286451 L-Arginine + 0.233442 L-Asparagine + 0.233442 L-Aspartate + 52.4155 ATP + 0.00504062 Calcium + 0.00504062 Chloride + 0.000557809 CoA + 9.68419e-05 Co2+ + 0.129292 CTP + 0.000686609 Cu2+ + 0.0886878 L-Cysteine + 0.0253397 DATP + 0.0261638 DCTP + 0.0261638 DGTP + 0.0253397 DTTP + 0.000215957 FAD + 0.00650293 Fe2+ + 0.00756142 Fe3+ + 0.254849 L-Glutamine + 0.254849 L-Glutamate + 0.59329 Glycine + 0.208303 GTP + 47.0666 H2O + 0.0917461 L-Histidine + 0.281354 L-Isoleucine + 0.189029 Potassium + 0.436303 L-Leucine + 0.332324 L-Lysine + 0.148832 L-Methionine + 0.00840103 Magnesium + 0.000215957 5,10-Methylenetetrahydrofolate + 0.000669178 Mn2+ + 9.68419e-05 Menaquinol 8 + 0.00177318 NAD+ + 0.000432883 NADP+ + 0.179414 L-Phenylalanine + 0.214074 L-Proline + 0.000215957 Pyridoxal 5'-phosphate + 0.000215957 Riboflavin + 0.208977 L-Serine + 0.004201 Sulfate + 0.000215957 5,6,7,8-Tetrahydrofolate + 0.000215957 Thiamine diphosphate + 0.245675 L-Threonine + 0.0550478 L-Tryptophan + 0.133541 L-Tyrosine + 0.0968419 Undecaprenyl-diphospho-N-acetylmuramoyl-(N-acetylglucosamine)-L-ala-D-glu-meso-2,6-diaminopimeloyl-D-ala-D-ala + 0.139553 UTP + 0.409798 L-Valine + 0.000330231 Zinc => 52.2462 ADP + 52.2462 H+ + 52.242 Phosphate + 0.749462 Diphosphate | cytosol | - | - | -
HACD1_2: 3 hydroxyacyl CoA dehydrogenase  acetoacetyl CoA | Acetoacetyl-CoA + H+ + NADH <=> NAD+ + S 3 Hydroxybutyryl CoA | cytosol | - | WP_009806109.1 | -
ECOAH1_2: 3 hydroxyacyl CoA dehydratase  3 hydroxybutanoyl CoA | S 3 Hydroxybutyryl CoA <=> Crotonoyl-CoA + H2O | cytosol | - | WP_040608819.1 | -
ICH: IMP cyclohydrolase | 5-Formamido-1-(5-phospho-D-ribosyl)imidazole-4-carboxamide => H2O + IMP | cytosol | 3.5.4.10 | WP_009806463.1 | -
KAT2: 3-ketoacyl-CoA thiolase | 3-Oxohexanoyl-CoA + CoA => Acetyl-CoA + Butanoyl-CoA | cytosol | 2.3.1.9 | WP_009805448.1 or WP_009806630.1 | -
HMGCOASi: Hydroxymethylglutaryl CoA synthase (ir) | Acetoacetyl-CoA + Acetyl-CoA + H2O => CoA + H+ + Hydroxymethylglutaryl CoA | cytosol | 2.3.3.10 | - | -
KAT3: 3-ketoacyl-CoA thiolase | 3-Oxooctanoyl-CoA + CoA => Acetyl-CoA + Hexanoyl-CoA (n-C6:0CoA) | cytosol | 2.3.1.9 | WP_009805448.1 | -
KAT4: 3-ketoacyl-CoA thiolase | 3-Oxodecanoyl-CoA + CoA => Acetyl-CoA + Octanoyl-CoA (n-C8:0CoA) | cytosol | 2.3.1.9 | WP_009805448.1 | -
KAT5: 3-ketoacyl-CoA thiolase | 3-Oxododecanoyl-CoA + CoA => Acetyl-CoA + Decanoyl-CoA (n-C10:0CoA) | cytosol | 2.3.1.9 | WP_009805448.1 | -
KAT6: 3-ketoacyl-CoA thiolase | 3-Oxotetradecanoyl-CoA + CoA => Acetyl-CoA + Dodecanoyl-CoA (n-C12:0CoA) | cytosol | 2.3.1.9 | WP_009805448.1 | -
KAT7: 3-ketoacyl-CoA thiolase | 3-Oxohexadecanoyl-CoA + CoA => Acetyl-CoA + Tetradecanoyl-CoA (n-C14:0CoA) | cytosol | 2.3.1.9 | WP_009805448.1 | -
PGK_1: Phosphoglycerate kinase | 3-Phospho-D-glyceroyl phosphate + ADP <=> 3-Phospho-D-glycerate + ATP | cytosol | - | WP_009805146.1 | -
XYLI2i: Xylose isomerase | D-Fructose => D-Glucose | cytosol | 5.3.1.5 | WP_009806706.1 | -

Genes: WP_009806017.1, WP_009803860.1, WP_040608819.1, WP_009805118.1, WP_009806674.1, WP_009806109.1, WP_009806463.1, WP_009805448.1, WP_009806630.1, WP_009805146.1, WP_009806706.1